Organism: Flagellimonas sediminis. Proteins placed by automatic annotation (unreviewed entries).

Sub-pathway: protein N(6)-(lipoyl)lysine from octanoyl-[acyl-carrier-protein]
Step 1 of 2: lipoyl(octanoyl) transferase (EC 2.3.1.181). Genes: lipB (GTK07_12470, A0A6I5KUD7)
  octanoyl-[ACP] + L-lysyl-[protein] = N(6)-octanoyl-L-lysyl-[protein] + holo-[ACP] + H(+) [RHEA:17665]
Step 2 of 2: lipoyl synthase (EC 2.8.1.8). Genes: lipA (GTK07_14765, A0A6I5L375)
  [[Fe-S] cluster scaffold protein carrying a second [4Fe-4S](2+) cluster] + N(6)-octanoyl-L-lysyl-[protein] + 2 oxidized [2Fe-2S]-[ferredoxin] + 2 S-adenosyl-L-methionine + 4 H(+) = [[Fe-S] cluster scaffold protein] + N(6)-[(R)-dihydrolipoyl]-L-lysyl-[protein] + 4 Fe(3+) + 2 hydrogen sulfide + 2 5'-deoxyadenosine + 2 L-methionine + 2 reduced [2Fe-2S]-[ferredoxin] [RHEA:16585]

Pathway: protein lipoylation via endogenous pathway (protein modification) in Flagellimonas sediminis.
